LPS lipid A biosynthesis in Marinobacter lipolyticus SM19

Class: Bacterial outer membrane biogenesis. Proteins placed by automatic annotation (unreviewed entries).

Member: glucosamine-1-phosphate N-acetyltransferase (EC 2.3.1.157); UDP-N-acetylglucosamine diphosphorylase (EC 2.7.7.23). Genes: glmU (MARLIPOL_10321, R8B0B5)
  alpha-D-glucosamine 1-phosphate + acetyl-CoA = N-acetyl-alpha-D-glucosamine 1-phosphate + CoA + H(+) [RHEA:13725]
  N-acetyl-alpha-D-glucosamine 1-phosphate + UTP + H(+) = UDP-N-acetyl-alpha-D-glucosamine + diphosphate [RHEA:13509]
Member: UDP-3-O-(3-hydroxymyristoyl)glucosamine N-acyltransferase (EC 2.3.1.191). Genes: lpxD (MARLIPOL_16819, R8AWV7)
  a UDP-3-O-[(3R)-3-hydroxyacyl]-alpha-D-glucosamine + a (3R)-hydroxyacyl-[ACP] = a UDP-2-N,3-O-bis[(3R)-3-hydroxyacyl]-alpha-D-glucosamine + holo-[ACP] + H(+) [RHEA:53836]
Member: lipid-A-disaccharide synthase (EC 2.4.1.182). Genes: lpxB (MARLIPOL_16834, R8AWU8)
  a lipid X + a UDP-2-N,3-O-bis[(3R)-3-hydroxyacyl]-alpha-D-glucosamine = a lipid A disaccharide + UDP + H(+) [RHEA:67828]
